One subsystem of EMBL GEMs Acholeplasma hippikon ATCC 29725, a genome-scale metabolic model of Acholeplasma hippikon ATCC 29725: 7 reactions and 3 genes.
The model file names no subsystems; reactions are grouped by the subsystem or pathway that their identifiers have in BiGG, VMH, KEGG or MetaCyc, so a group may be only a fragment of its pathway.

- L-Arginine + H+ => Agmatine + CO2 in the cytosol. Arginine decarboxylase (EC 4.1.1.19), encoded by WP_035370073.1.
- Agmatine + H2O => Putrescine + Urea in the cytosol. Agmatinase (EC 3.5.3.11), encoded by WP_035370074.1.
- H+ + Ornithine => CO2 + Putrescine in the cytosol. Ornithine Decarboxylase (EC 4.1.1.17), encoded by WP_035370073.1.
- 2-Oxoglutarate + Ornithine => L-Glutamate + L-Glutamate 5-semialdehyde in the cytosol. Ornithine transaminase (EC 2.6.1.13), no gene assigned.
- L-Glutamate 5-semialdehyde => 1-Pyrroline-5-carboxylate + H+ + H2O in the cytosol. L-glutamate 5-semialdehyde dehydratase (spontaneous), spontaneous (no gene).
- 1-Pyrroline-5-carboxylate + 2 H+ + NADPH => NADP+ + L-Proline in the cytosol. Pyrroline-5-carboxylate reductase (EC 1.5.1.2), encoded by WP_035369747.1.
- 1-Pyrroline-5-carboxylate + 2 H+ + NADH => NAD+ + L-Proline in the cytosol. Pyrroline-5-carboxylate reductase(nadh) (EC 1.5.99.8), encoded by WP_035369747.1.

Genes: WP_035370074.1, WP_035370073.1, WP_035369747.1

Subsystem: Arginine and proline metabolism